Nucleotides and nucleic acids in Lactobacillus equi DSM 15833 JCM 10991
Subsystem of EMBL GEMs Lactobacillus equi DSM 15833 JCM 10991, a genome-scale metabolic model of Lactobacillus equi DSM 15833 JCM 10991. It holds 8 reactions and 6 genes.
The model file names no subsystems; reactions are grouped by the subsystem or pathway that their identifiers have in BiGG, VMH, KEGG or MetaCyc, so a group may be only a fragment of its pathway.

reaction | equation | compartment | EC | gene rule | PMID
Deoxycytidine kinase | ATP + Deoxycytidine => ADP + DCMP + H+ | cytosol | 2.7.1.145, 2.7.1.213, 2.7.1.74 | WP_025020808.1 | -
NAD kinase  GTP | GTP + NAD+ => GDP + H+ + NADP+ | cytosol | 2.7.1.23 | WP_023860201.1 | -
NAD kinase  dATP | DATP + NAD+ => DADP + H+ + NADP+ | cytosol | 2.7.1.23 | WP_023860201.1 | -
NAD kinase  dGTP | DGTP + NAD+ => DGDP + H+ + NADP+ | cytosol | 2.7.1.23 | WP_023860201.1 | -
NAD kinase  dCTP | DCTP + NAD+ => DCDP + H+ + NADP+ | cytosol | 2.7.1.23 | WP_023860201.1 | -
NAD kinase  dTTP | DTTP + NAD+ => DTDP + H+ + NADP+ | cytosol | 2.7.1.23 | WP_023860201.1 | -
Phosphoribosylformylglycinamidine synthase | ATP + N2-Formyl-N1-(5-phospho-D-ribosyl)glycinamide + L-Glutamine + H2O => ADP + 2-(Formamido)-N1-(5-phospho-D-ribosyl)acetamidine + L-Glutamate + 2 H+ + Phosphate | cytosol | 6.3.5.3 | WP_025020768.1 and WP_025020769.1 and WP_025020770.1 | -
Phosphoribosylaminoimidazole synthetase | ATP + 2-(Formamido)-N1-(5-phospho-D-ribosyl)acetamidine => ADP + 5-amino-1-(5-phospho-D-ribosyl)imidazole + H+ + Phosphate | cytosol | 6.3.3.1 | WP_025020772.1 | -

Genes: WP_025020808.1, WP_023860201.1, WP_025020772.1, WP_025020768.1, WP_025020769.1, WP_025020770.1